One subsystem of AGORA2 Johnsonella ignava ATCC 51276, a genome-scale metabolic model of Johnsonella ignava ATCC 51276, version 2.01: 4 reactions and 5 genes.
Reactions are grouped by the subsystem they have in other AGORA2 strains.

1. b-galactosidase, EC 3.2.1.23
   H2O + Lactose => D-Galactose + D-glucose  (cytoplasm)
   Genes: HMPREF9333_RS03440

2. Galactokinase, EC 2.7.1.6
   ATP + D-Galactose => ADP + D-galactopyranose 1-phosphate + H+  (cytoplasm)
   Genes: HMPREF9333_RS05310

3. Galactose-1-Phosphate Uridylyltransferase, EC 2.7.7.10, 2.7.7.64
   D-galactopyranose 1-phosphate + H+ + UTP <=> Diphosphate + UDP-D-galactose(2-)  (cytoplasm)

4. UDPglucose 4-Epimerase, EC 5.1.3.2
   UDPglucose <=> UDP-D-galactose(2-)  (cytoplasm)
   Genes: HMPREF9333_RS08985 or HMPREF9333_RS04485 or HMPREF9333_RS01835

Genes: HMPREF9333_RS05310, HMPREF9333_RS03440, HMPREF9333_RS08985, HMPREF9333_RS04485, HMPREF9333_RS01835

Subsystem: Galactose metabolism